Organism: Oropetium thomaeum
Source: MapMan bin assignment (PLAZA 5.0)

Lipocalin (1):
Ot_Chr6_g01760

Protein (1):
Ot_Chr4_g01127

Protein (2):
Ot_Un98_gn41175, Ot_Chr4_g26723

MapMan bin: Photosynthesis > photophosphorylation > photosystem II > photosynthetic acclimation > non-photochemical quenching (NPQ) > qH-type antenna quenching
Identifier: 1.1.1.5.3.2
Parent bin: Photosynthesis > photophosphorylation > photosystem II > photosynthetic acclimation > non-photochemical quenching (NPQ)
Child terms with annotated genes: Photosynthesis > photophosphorylation > photosystem II > photosynthetic acclimation > non-photochemical quenching (NPQ) > qH-type antenna quenching > NPQ-regulatory lipocalin (LCNP) (1); Photosynthesis > photophosphorylation > photosystem II > photosynthetic acclimation > non-photochemical quenching (NPQ) > qH-type antenna quenching > NPQ-regulatory protein (SOQ1) (1); Photosynthesis > photophosphorylation > photosystem II > photosynthetic acclimation > non-photochemical quenching (NPQ) > qH-type antenna quenching > NPQ-regulatory protein (ROQH1) (2)
